Peptidoglycan biosynthesis in unclassified Candidatus Gastranaerophilales (metagenomic species pangenome msp_1023)
Subsystem of Gut microbiome atlas model msp_1023, a genome-scale metabolic model of unclassified Candidatus Gastranaerophilales (metagenomic species pangenome msp_1023). It holds 9 reactions.
The model file names no subsystems; reactions are grouped by the subsystem or pathway that their identifiers have in BiGG, VMH, KEGG or MetaCyc, so a group may be only a fragment of its pathway.

1. UDP-N-acetylmuramoyl-L-alanyl-D-glutamyl-L-lysine:alanyl-D-alanine, EC 6.3.2.10
   ATP + Ala-Ala + UDP-N-acetylmuramoyl-L-alanyl-D-glutamyl-L-lysine -> ADP + Phosphate + H+ + UDP-N-acetylmuramoyl-L-alanyl-D-glutamyl-L-lysyl-D-alanyl-D-alanine  (cytosol)

2. UDP-N-acetylmuramoyl-L-alanyl-D-glutamyl-L-lysine:alanyl-D-alanine, EC 6.3.2.10
   ATP + Ala-Ala + UDP-N-acetylmuramoyl-L-alanyl-gamma-D-glutamyl-L-lysine -> ADP + Phosphate + H+ + UDPMurAc(oyl-L-Ala-D-gamma-Glu-L-Lys-D-Ala-D-Ala)  (cytosol)

3. UDPMurAc(oyl-L-Ala-D-gamma-Glu-L-Lys-D-Ala-D-Ala):undecaprenyl-, EC 2.7.8.13
   Undecaprenylphosphate + UDPMurAc(oyl-L-Ala-D-gamma-Glu-L-Lys-D-Ala-D-Ala) <-> UMP + MurAc(oyl-L-Ala-D-gamma-Glu-L-Lys-D-Ala-D-Ala)-diphospho- undecaprenol  (cytosol)

4. UDPMurAc(oyl-L-Ala-D-gamma-Glu-L-Lys-D-Ala-D-Ala):undecaprenyl-, EC 2.7.8.13
   Undecaprenylphosphate + UDP-N-acetylmuramoyl-L-alanyl-D-glutamyl-6-carboxy-L-lysyl-D-alanyl- D-alanine <-> UMP + Undecaprenyl-diphospho-N-acetylmuramoyl-L-alanyl-D-glutamyl-meso-2-6-diaminopimeloyl-D-alanyl-D-alanine  (cytosol)

5. UDP-N-acetylglucosamine-N-acetylmuramyl-(pentapeptide)pyrophosphoryl-undecaprenol N-acetylglucosamine transferase, EC 2.4.1.227
   UDP-N-acetylglucosamine + Undecaprenyl-diphospho-N-acetylmuramoyl-L-alanyl-D-glutamyl-meso-2-6-diaminopimeloyl-D-alanyl-D-alanine <-> UDP + Undecaprenyl-diphospho-N-acetylmuramoyl--N-acetylglucosamine-L-ala-D-glu-meso-2-6-diaminopimeloyl-D-ala-D-ala  (cytosol)

6. UDP-N-acetylglucosamine-N-acetylmuramyl-(pentapeptide)pyrophosphoryl-undecaprenol N-acetylglucosamine transferase, EC 2.4.1.227
   UDP-N-acetylglucosamine + MurAc(oyl-L-Ala-D-gamma-Glu-L-Lys-D-Ala-D-Ala)-diphospho- undecaprenol <-> UDP + Undecaprenyl-diphospho-N-acetylmuramoyl-(N-acetylglucosamine)-L-alanyl-gamma-D-glutamyl-L-lysyl-D-alanyl-D-alanine  (cytosol)

7. Undecaprenyl-diphospho-N-acetylmuramoyl-(N-acetylglucosamine)-, EC 6.3.1.2
   ATP + NH3 + Undecaprenyl-diphospho-N-acetylmuramoyl-(N-acetylglucosamine)-L-alanyl-gamma-D-glutamyl-L-lysyl-D-alanyl-D-alanine -> ADP + Phosphate + H+ + Undecaprenyl-diphospho-N-acetylmuramoyl-(N-acetylglucosamine)-L-alanyl-D-isoglutaminyl-L-lysyl-D-alanyl-D-alanine  (cytosol)

8. ATP:undecaprenol phosphotransferase, EC 2.7.1.66
   ATP + Undecaprenol -> ADP + Undecaprenylphosphate  (cytosol)

9. Undecaprenyl-diphosphate phosphohydrolase, EC 3.6.1.27
   H2O + Bactoprenyl diphosphate -> Phosphate + H+ + Undecaprenylphosphate  (cytosol)